# Predicted complex GMDS-GSTP1-PPP1R12B
Organism: Homo sapiens
Complex Portal accession: CPX-25413

Components:
PPP1R12B (Protein phosphatase 1 regulatory subunit 12B, UniProt O60237)
GMDS (GDP-mannose 4,6 dehydratase, UniProt O60547)
GSTP1 (Glutathione S-transferase P, UniProt P09211)

hu.MAP: huMAP3_14262.1
Evidence: machine learning method evidence used in automatic assertion (ECO:0008004)